# Motor proteins - Centruroides vittatus (striped bark scorpion)
KEGG pathway cvs04814
Organism: Centruroides vittatus (striped bark scorpion) (Eukaryotes > Animals > other Arthropods > Chelicerates)
The steps and any description are KEGG's general ones. This genome's genes are matched to them by orthology.
Only part of this genome's gene assignments is listed here.
Class: Cellular Processes > Cell motility

Genes:
- 136974406: dynactin 1 [K04648]
- 136980146: actin-3-like [K05692]
- 136987156: tubulin alpha-1C chain-like [K07374]
- 136978944: tubulin beta chain-like [K07375]
- 136981261: tubulin beta-1 chain-like [K07375]
- 136984669: tubulin beta chain-like [K07375]
- ninaC (136984357): myosin III [K08834; EC 2.7.11.1]
- 136987643: myosin heavy chain, non-muscle-like [K10352]
- 136979743: unconventional myosin-Ie-like [K10356]
- jar (136974145): myosin VI [K10358]
- ck (136983226): myosin VIIa [K10359]
- 136974087: myosin IX [K10360]
- Myo10A (136988880): myosin XV [K10361]
- 136980983: myosin XVIII [K10362]
- cpa (136975660): F-actin-capping protein subunit alpha [K10364]
- 136989828: F-actin-capping protein subunit alpha [K10364]
- cpb (136977023): F-actin-capping protein subunit beta [K10365]
- 136989789: tubulin gamma [K10389]
- 136980136: tubulin delta [K10390]
- 136988472: tubulin epsilon [K10391]
- unc-104 (136982212): kinesin family member 1 [K10392]
- Klp10A (136976535): kinesin family member 2/24 [K10393]
- 136980344: kinesin family member 3A [K10394]
- Klp3A (136971085): kinesin family member 4 [K10395]
- Klp61F (136973745): kinesin family member 11 [K10398]
- 136974739: kinesin family member 11 [K10398]
- Klp67A (136988120): kinesin family member 18A [K10401]
- 136981575: kinesin family member 20 [K10402]
- 136983039: kinesin family member C1 (minus-end-directed kinesin ATPase) [K10405; EC 5.6.1.4]
- 136978384: kinesin light chain [K10407]
- Klc (136982376): kinesin light chain [K10407]
- 136990009: dynein axonemal intermediate chain 1 [K10409]
- 136983829: dynein axonemal light chain 1 [K10411]
- Dhc64C (136976246): dynein cytoplasmic 1 heavy chain [K10413]
- btv (136978911): dynein cytoplasmic 2 heavy chain [K10414]
- 136977684: dynein cytoplasmic 2 light intermediate chain [K10417]
- Dlc90F (136971172): dynein light chain Tctex-type 1/3 [K10420]
- 136982807: dynein light chain Tctex-type 1/3 [K10420]
- DCTN2-p50 (136969145): dynactin 2 [K10424]
- DCTN3-p24 (136971866): dynactin 3 [K10425]
- DCTN4-p62 (136976090): dynactin 4 [K10426]
- DCTN5-p25 (136970344): dynactin 5 [K10427]
- DCTN6-p27 (136968415): dynactin 6 [K10428]
- 136990584: dynein axonemal intermediate chain 2 [K11143]
- wupA (136973215): troponin I, cardiac muscle [K12044]
- 136974336: myosin light chain 6 [K12751]
- Mlc-c (136987122): myosin light chain 6 [K12751]
- 136986081: myosin regulatory light chain 9 [K12755]
- 136975422: myosin regulatory light chain 12 [K12757]
- sqh (136975526): myosin regulatory light chain 12 [K12757]
- hook (136972076): protein HOOK3 [K16536]
- Arp1 (136975430): centractin [K16575]
- Arp10 (136978275): actin-related protein 10 [K16576]
- 136980147: BICD family-like cargo adapter [K16756]
- pav (136983556): kinesin family member 23 [K17387]
- Khc-73 (136986237): kinesin family member 13 [K17914]
- Klp98A (136969580): kinesin family member 16B [K17916]
- 136970856: kinesin family member 3B [K20196]
- 136969014: kinesin family member 17 [K20198]
- 136984015: kinesin-like protein KIF21A isoform X1 [K24185]
- 136984473: kinesin-like protein KIF21A isoform X1 [K24185]
- mmm (136984687): dynein axonemal intermediate chain 3 [K24722]
- 136984567: dynein axonemal intermediate chain 4 [K24723]
- Kap3 (136968674): kinesin-associated protein 3 [K25388]
- 136990407: myosin XIX [K25838]
- Kif19A (136984113): kinesin family member 19 [K26157]
